Organism: Testicularia cyperi. Proteins placed by automatic annotation (unreviewed entries).

Sub-pathway: D-ribose 5-phosphate from beta-D-ribopyranose
Step 2 of 2: ribokinase (EC 2.7.1.15). Genes: BCV70DRAFT_239031 (A0A317XIK8)
  D-ribose + ATP = D-ribose 5-phosphate + ADP + H(+) [RHEA:13697]

Pathway: D-ribose degradation (carbohydrate metabolism) in Testicularia cyperi.
